mTOR signaling pathway - Myotis daubentonii (Daubenton's bat)
KEGG pathway mdt04150
Organism: Myotis daubentonii (Daubenton's bat) (Eukaryotes > Animals > Mammals > Chiroptera)
Projected from a reference pathway through KEGG orthologs, so not all of it need apply to this organism.
Class: Environmental Information Processing > Signal transduction

## Interactions and regulation (reference wiring, genes placed by orthology)
  Key: -> activation, -| inhibition, => induced expression, =| repressed expression, --- binding, -+- dissociation, ..> indirect effect, -/- lost interaction, ... state change.
  L-Leucine -| SESN2
  SESN2 -| MIOS group (MIOS, SEH1L, WDR24, WDR59, SEC13)
  MIOS group -| DEPDC5/NPRL2/NPRL3
  DEPDC5/NPRL2/NPRL3 -| RRAGA/RRAGB/132228476 [RRAGA_B]
  RRAGA/RRAGB/132228476 [RRAGA_B] --- RRAGC/RRAGD
  L-Arginine -| CASTOR1
  CASTOR1 -| MIOS group
  CASTOR1 --- CASTOR2
  SLC7A5 --- SLC3A2
  AMP -> PRKAA2/PRKAA1
  PRKAA2/PRKAA1 -> the complex of TSC1/TSC2 + TBC1D7 (phosphorylation)
  PRKAA2/PRKAA1 -| MTOR (phosphorylation)
  the complex of TSC1/TSC2 + TBC1D7 -| RHEB/132228163 [RHEB]
  RHEB/132228163 [RHEB] -> MTOR
  MTOR --- MLST8; TELO2; RPTOR; TTI1
  MTOR -> CLIP1; GRB10; LPIN1/LPIN2/LPIN3; RPS6KB2/132228678 [RPS6KB]/132228679 [RPS6KB] (phosphorylation)
  MTOR -| ULK1/ULK2; EIF4EBP1 (phosphorylation)
  TELO2 --- TTI1
  EIF4EBP1 -| EIF4E group (EIF4E, EIF4E1B, EIF4E2, 132236813 [EIF4E])
  RPS6KB2/132228678 [RPS6KB]/132228679 [RPS6KB] -> EIF4B; RPS6 (phosphorylation)
  the complex of STK11 + STRADA/STRADB/132216127 [STRADB] + CAB39L/CAB39 -> PRKAA2/PRKAA1 (phosphorylation)
  SLC38A9 -> LAMTOR1 group (LAMTOR1, LAMTOR2, LAMTOR3, LAMTOR4)
  LAMTOR1 group -> the complex of RRAGA/RRAGB/132228476 [RRAGA_B] + RRAGC/RRAGD
  the complex of RRAGA/RRAGB/132228476 [RRAGA_B] + RRAGC/RRAGD -> MTOR
  ATP6V1A group (ATP6V1A, ATP6V1B1, ATP6V1B2, ATP6V1C2, ATP6V1C1, ATP6V1D, ATP6V1E2, ATP6V1E1, ATP6V1F, ATP6V1G1, ATP6V1G3, ATP6V1G2, ATP6V1H, 132228294 [ATPeV1G]) -> LAMTOR1 group
  FNIP1/FNIP2 --- FLCN/132235866 [FLCN]
  the complex of FLCN/132235866 [FLCN] + FNIP1/FNIP2 -> the complex of RRAGA/RRAGB/132228476 [RRAGA_B] + RRAGC/RRAGD
  SKP2 -| RRAGA/RRAGB/132228476 [RRAGA_B] (ubiquitination)
  RNF152 -| RRAGA/RRAGB/132228476 [RRAGA_B] (ubiquitination)
  WNT1 group (WNT1, WNT2B, WNT2, WNT4, WNT5A, WNT5B, WNT6, WNT7B, WNT7A, WNT9B, WNT9A, WNT10B, WNT10A, WNT11, WNT16) -> the complex of FZD7 group (FZD7, FZD1, FZD2, FZD3, FZD4, FZD8, FZD5, FZD6, FZD10, FZD9) + LRP6/LRP5
  the complex of FZD7 group + LRP6/LRP5 -> DVL2/DVL3/DVL1
  DVL2/DVL3/DVL1 -| GSK3B
  GSK3B -> the complex of TSC1/TSC2 + TBC1D7 (phosphorylation)
  TNF -> TNFRSF1A
  TNFRSF1A -> IKBKB
  IKBKB -| the complex of TSC1/TSC2 + TBC1D7 (phosphorylation)
  FZD7 group --- LRP6/LRP5
  DDIT4 -> the complex of TSC1/TSC2 + TBC1D7
  DEPTOR -| MTOR
  PTEN -| Phosphatidylinositol-3,4,5-trisphosphate (phosphorylation)
  Phosphatidylinositol-3,4,5-trisphosphate -> PDPK1
  PDPK1 -> AKT2 group (AKT2, AKT3, AKT1, 132234607 [AKT]) (phosphorylation)
  AKT2 group -> CHUK
  AKT2 group -| AKT1S1; the complex of TSC1/TSC2 + TBC1D7 (phosphorylation)
  AKT1S1 -| RPTOR; MTOR
  CHUK -> MTOR (phosphorylation)
  MTOR --- RICTOR
  MTOR -> RHOA/132216059 [RHOA]/132240692 [RHOA]; PRKCA/PRKCB/PRKCG; SGK1 (phosphorylation)
  RICTOR --- MAPKAP1; PRR5/PRR5L
  IGF1 group (IGF1, INS, 132241847 [INS], 132241978 [INS], 132241979 [INS], 132242351 [INS], 132242352 [INS]) -> IGF1R/INSR
  IGF1R/INSR -> GRB2; IRS1
  GRB2 -> SOS1/SOS2
  SOS1/SOS2 -> HRAS/KRAS/NRAS
  HRAS/KRAS/NRAS -> BRAF/RAF1
  BRAF/RAF1 -> MAP2K1/MAP2K2 (phosphorylation)
  MAP2K1/MAP2K2 -> MAPK1/MAPK3 (phosphorylation)
  MAPK1/MAPK3 -> RPS6KA6 group (RPS6KA6, RPS6KA3, RPS6KA1, RPS6KA2) (phosphorylation)
  MAPK1/MAPK3 -| the complex of TSC1/TSC2 + TBC1D7 (phosphorylation)
  RPS6KA6 group -| the complex of TSC1/TSC2 + TBC1D7 (phosphorylation)
  IRS1 -> PIK3CB group (PIK3CB, PIK3CA, PIK3CD, PIK3R3, PIK3R1, PIK3R2) (phosphorylation)
  PIK3CB group -> Phosphatidylinositol-3,4,5-trisphosphate
  PIK3CB group -> MTOR (phosphorylation)
  GRB10 -| IGF1R/INSR
  RPS6KB2/132228678 [RPS6KB]/132228679 [RPS6KB] -| IRS1 (phosphorylation)

## Genes
  WNT2B (132221035): wingless-type MMTV integration site family, member 2 [K00182]
  WNT2 (132242671): wingless-type MMTV integration site family, member 2 [K00182]
  WNT4 (132231559): wingless-type MMTV integration site family, member 4 [K00408]
  WNT5A (132215278): wingless-type MMTV integration site family, member 5 [K00444]
  WNT5B (132228090): wingless-type MMTV integration site family, member 5 [K00444]
  WNT6 (132238244): wingless-type MMTV integration site family, member 6 [K00445]
  WNT7B (132226883): wingless-type MMTV integration site family, member 7 [K00572]
  WNT7A (132230604): wingless-type MMTV integration site family, member 7 [K00572]
  PIK3CB (132215517): phosphatidylinositol 4,5-bisphosphate 3-kinase catalytic subunit beta isoform isoform X1 [K00922; EC 2.7.1.153]
  PIK3CA (132230128): phosphatidylinositol 4,5-bisphosphate 3-kinase catalytic subunit alpha isoform isoform X1 [K00922; EC 2.7.1.153]
  PIK3CD (132231710): phosphatidylinositol 4,5-bisphosphate 3-kinase catalytic subunit delta isoform isoform X1 [K00922; EC 2.7.1.153]
  WNT9B (132218531): wingless-type MMTV integration site family, member 9 [K01064]
  WNT9A (132234644): wingless-type MMTV integration site family, member 9 [K01064]
  PTEN (132214965): phosphatidylinositol 3,4,5-trisphosphate 3-phosphatase and dual-specificity protein phosphatase PTEN isoform X1 [K01110; EC 3.1.3.16, 3.1.3.48, 3.1.3.67]
  WNT10B (132227532): wingless-type MMTV integration site family, member 10 [K01357]
  WNT10A (132238245): wingless-type MMTV integration site family, member 10 [K01357]
  WNT11 (132240776): wingless-type MMTV integration site family, member 11 [K01384]
  WNT16 (132242692): wingless-type MMTV integration site family, member 16 [K01558]
  ATP6V1H (132219561): V-type H+-transporting ATPase subunit H [K02144]
  ATP6V1A (132230405): V-type H+-transporting ATPase subunit A [K02145; EC 7.1.2.2]
  ATP6V1B1 (132213232): V-type H+-transporting ATPase subunit B [K02147]
  ATP6V1B2 (132234749): V-type H+-transporting ATPase subunit B [K02147]
  ATP6V1C2 (132213641): V-type H+-transporting ATPase subunit C [K02148]
  ATP6V1C1 (132219639): V-type H+-transporting ATPase subunit C [K02148]
  ATP6V1D (132233064): V-type H+-transporting ATPase subunit D [K02149]
  ATP6V1E2 (132213825): V-type H+-transporting ATPase subunit E [K02150]
  ATP6V1E1 (132228229): V-type H+-transporting ATPase subunit E [K02150]
  ATP6V1F (132242739): V-type H+-transporting ATPase subunit F [K02151]
  ATP6V1G1 (132212339): V-type H+-transporting ATPase subunit G [K02152]
  ATP6V1G3 (132222447): V-type H+-transporting ATPase subunit G [K02152]
  132228294: V-type H+-transporting ATPase subunit G [K02152]
  ATP6V1G2 (132237517): V-type H+-transporting ATPase subunit G [K02152]
  FZD2 (132218737): frizzled 2 [K02235]
  FZD3 (132235344): frizzled 3 [K02329]
  DVL2 (132218096): segment polarity protein dishevelled [K02353]
  DVL3 (132230165): segment polarity protein dishevelled [K02353]
  DVL1 (132231798): segment polarity protein dishevelled [K02353]
  FZD4 (132240698): frizzled 4 [K02354]
  FZD8 (132211498): frizzled 5/8 [K02375]
  FZD5 (132238168): frizzled 5/8 [K02375]
  FZD6 (132219637): frizzled 6 [K02376]
  FZD7 (132238132): frizzled 1/7 [K02432]
  FZD1 (132242922): frizzled 1/7 [K02432]
  PIK3R3 (132231240): phosphatidylinositol 3-kinase regulatory subunit gamma isoform X1 [K02649]
  PIK3R1 (132233575): phosphatidylinositol 3-kinase regulatory subunit alpha isoform X1 [K02649]
  PIK3R2 (132234815): phosphatidylinositol 3-kinase regulatory subunit beta [K02649]
  PRKCA (132218608): protein kinase C alpha type isoform X1 [K02677; EC 2.7.11.13]
  HRAS (132241831): GTPase HRas isoform X1 [K02833]
  FZD10 (132221664): frizzled 9/10 [K02842]
  FZD9 (132233197): frizzled 9/10 [K02842]
  RPS6 (132211884): small subunit ribosomal protein S6e [K02991]
  LRP6 (132227297): low density lipoprotein receptor-related protein 5/6 [K03068]
  LRP5 (132241312): low density lipoprotein receptor-related protein 5/6 [K03068]
  GSK3B (132230375): glycogen synthase kinase-3 beta isoform X1 [K03083; EC 2.7.11.26]
  SOS1 (132213451): son of sevenless homolog 1 isoform X1 [K03099]
  SOS2 (132234986): son of sevenless homolog 2 isoform X1 [K03099]
  TNF (132236583): tumor necrosis factor [K03156]
  TNFRSF1A (132227181): tumor necrosis factor receptor superfamily member 1A [K03158]
  WNT1 (132226098): wingless-type MMTV integration site family, member 1 [K03209]
  EIF4B (132227633): (RefSeq) eukaryotic translation initiation factor 4B isoform X1 [K03258]
  EIF4E (132216013): (RefSeq) eukaryotic translation initiation factor 4E isoform X1 [K03259]
  EIF4E1B (132234314): (RefSeq) eukaryotic translation initiation factor 4E type 1B [K03259]
  132236813: eukaryotic translation initiation factor 4E type 2-like [K03259]
  EIF4E2 (132238357): (RefSeq) eukaryotic translation initiation factor 4E type 2 isoform X1 [K03259]
  SKP2 (132233761): F-box and leucine-rich repeat protein 1 (S-phase kinase-associated protein 2) [K03875]
  GRB2 (132219091): growth factor receptor-bound protein 2 isoform X1 [K04364]
  BRAF (132242840): serine/threonine-protein kinase B-raf isoform X1 [K04365; EC 2.7.11.1]
  RAF1 (132215436): RAF proto-oncogene serine/threonine-protein kinase isoform X1 [K04366; EC 2.7.11.1]
  MAP2K1 (132235370): dual specificity mitogen-activated protein kinase kinase 1 [K04368; EC 2.7.12.2]
  MAP2K2 (132235183): dual specificity mitogen-activated protein kinase kinase 2 isoform X1 [K04369; EC 2.7.12.2]
  LAMTOR3 (132215818): ragulator complex protein LAMTOR3 [K04370]
  MAPK1 (132222289): mitogen-activated protein kinase 1 [K04371; EC 2.7.11.24]
  MAPK3 (132232782): mitogen-activated protein kinase 3 [K04371; EC 2.7.11.24]
  RPS6KA6 (132223240): ribosomal protein S6 kinase alpha-6 isoform X1 [K04373; EC 2.7.11.1]
  RPS6KA3 (132223323): ribosomal protein S6 kinase alpha-3 isoform X1 [K04373; EC 2.7.11.1]
  RPS6KA1 (132231484): ribosomal protein S6 kinase alpha-1 isoform X1 [K04373; EC 2.7.11.1]
  RPS6KA2 (132236704): ribosomal protein S6 kinase alpha-2 isoform X1 [K04373; EC 2.7.11.1]
  AKT2 (132216889): RAC-beta serine/threonine-protein kinase [K04456; EC 2.7.11.1]
  AKT3 (132222407): RAC-gamma serine/threonine-protein kinase isoform X1 [K04456; EC 2.7.11.1]
  AKT1 (132228444): LOW QUALITY PROTEIN: RAC-alpha serine/threonine-protein kinase [K04456; EC 2.7.11.1]
  132234607: RAC serine/threonine-protein kinase [K04456; EC 2.7.11.1]
  CHUK (132214229): inhibitor of nuclear factor kappa-B kinase subunit alpha isoform X1 [K04467; EC 2.7.11.10]
  RHOA (132215861): transforming protein RhoA [K04513]
  132216059: Ras homolog gene family, member A [K04513]
  132240692: Ras homolog gene family, member A [K04513]
  INS (132241616): insulin [K04526]
  132241847: insulin [K04526]
  132241978: insulin [K04526]
  132241979: insulin [K04526]
  132242351: insulin [K04526]
  132242352: insulin [K04526]
  INSR (132234623): insulin receptor isoform X1 [K04527; EC 2.7.10.1]
  132228678: LOW QUALITY PROTEIN: ribosomal protein S6 kinase beta-2-like [K04688; EC 2.7.11.1]
  132228679: LOW QUALITY PROTEIN: ribosomal protein S6 kinase beta-2-like [K04688; EC 2.7.11.1]
  RPS6KB2 (132241334): ribosomal protein S6 kinase beta-2 isoform X1 [K04688; EC 2.7.11.1]
  IGF1R (132222850): insulin-like growth factor 1 receptor isoform X1 [K05087; EC 2.7.10.1]
  IGF1 (132227107): insulin-like growth factor I isoform X1 [K05459]
  PDPK1 (132232956): LOW QUALITY PROTEIN: 3-phosphoinositide-dependent protein kinase 1 [K06276; EC 2.7.11.1]
  SLC3A2 (132241505): solute carrier family 3, member 2 [K06519]
  PRKAA2 (132231023): 5'-AMP-activated protein kinase, catalytic alpha subunit [K07198; EC 2.7.11.31]
  PRKAA1 (132233733): 5'-AMP-activated protein kinase, catalytic alpha subunit [K07198; EC 2.7.11.31]
  MTOR (132231688): serine/threonine-protein kinase mTOR [K07203; EC 2.7.11.1]
  RPTOR (132219190): regulatory associated protein of mTOR [K07204]
  EIF4EBP1 (132228645): (RefSeq) eukaryotic translation initiation factor 4E-binding protein 1 [K07205]
  TSC1 (132212509): tuberous sclerosis 1 [K07206]
  TSC2 (132232932): tuberous sclerosis 2 [K07207]
  132228163: Ras homolog enriched in brain [K07208]
  RHEB (132242602): Ras homolog enriched in brain [K07208]
  IKBKB (132228611): inhibitor of nuclear factor kappa-B kinase subunit beta isoform X1 [K07209; EC 2.7.11.10]
  STK11 (132235274): serine/threonine-protein kinase 11 [K07298; EC 2.7.11.1]
  KRAS (132227384): GTPase KRas isoform X1 [K07827]
  NRAS (132221210): GTPase NRas [K07828]
  MLST8 (132232939): target of rapamycin complex subunit LST8 [K08266]
  RICTOR (132233743): rapamycin-insensitive companion of mTOR [K08267]
  ULK2 (132217941): serine/threonine-protein kinase ULK2 [K08269; EC 2.7.11.1]
  DDIT4 (132214849): DNA-damage-inducible transcript 4 [K08270]
  STRADA (132218566): STE20-related kinase adapter protein alpha [K08271]
  CAB39L (132228349): calcium binding protein 39 [K08272]
  CAB39 (132238328): calcium binding protein 39 [K08272]
  FLCN (132217903): folliculin isoform X1 [K09594]
  132235866: folliculin [K09594]
  CLIP1 (132221762): CAP-Gly domain-containing linker protein 1 [K10421]
  TELO2 (132232896): telomere length regulation protein [K11137]
  SGK1 (132236906): serum/glucocorticoid-regulated kinase 1 [K13302; EC 2.7.11.1]
  SLC7A5 (132217097): solute carrier family 7 (L-type amino acid transporter), member 5 [K13780]
  SEC13 (132215384): (RefSeq) protein SEC13 homolog isoform X1 [K14004]
  SEH1L (132239808): (RefSeq) nucleoporin SEH1 isoform X1 [K14299]
  SLC38A9 (132233801): solute carrier family 38 (sodium-coupled neutral amino acid transporter), member 9 [K14995]
  RNF152 (132239650): E3 ubiquitin-protein ligase RNF152 [K15705; EC 2.3.2.27]
  LPIN1 (132213634): phosphatidate phosphatase LPIN [K15728; EC 3.1.3.4]
  LPIN2 (132239755): phosphatidate phosphatase LPIN [K15728; EC 3.1.3.4]
  LPIN3 (132239950): phosphatidate phosphatase LPIN [K15728; EC 3.1.3.4]
  IRS1 (132238297): insulin receptor substrate 1 [K16172]
  AKT1S1 (132216220): proline-rich AKT1 substrate 1 [K16184]
  RRAGA (132211889): Ras-related GTP-binding protein A/B [K16185]
  RRAGB (132225048): Ras-related GTP-binding protein A/B [K16185]
  132228476: Ras-related GTP-binding protein A/B [K16185]
  RRAGC (132231277): Ras-related GTP-binding protein C/D [K16186]
  RRAGD (132237083): Ras-related GTP-binding protein C/D [K16186]
  132216127: STE20-related kinase adapter protein beta [K17532]
  STRADB (132238128): STE20-related kinase adapter protein beta [K17532]
  PRKCB (132232673): protein kinase C beta type isoform X1 [K19662; EC 2.7.11.13]
  PRKCG (132216549): protein kinase C gamma type [K19663; EC 2.7.11.13]
  GRB10 (132211211): growth factor receptor-bound protein 10 [K20064]
  SESN2 (132231425): sestrin 2 [K20394]
  TBC1D7 (132230730): TBC1 domain family member 7 [K20396]
  LAMTOR1 (132240865): ragulator complex protein LAMTOR1 [K20397]
  LAMTOR2 (132221147): ragulator complex protein LAMTOR2 [K20398]
  LAMTOR4 (132233279): ragulator complex protein LAMTOR4 [K20399]
  FNIP1 (132235615): folliculin-interacting protein 1 [K20400]
  FNIP2 (132235419): folliculin-interacting protein 2 [K20401]
  DEPTOR (132219576): DEP domain-containing mTOR-interacting protein [K20402]
  TTI1 (132239609): TELO2-interacting protein 1 [K20403]
  DEPDC5 (132222108): SEA/GATOR complex protein SEA1/DEPDC5 [K20404]
  NPRL2 (132215826): nitrogen permease regulator 2 [K20405]
  NPRL3 (132232826): nitrogen permease regulator 3 [K20406]
  MIOS (132242976): SEA/GATOR complex protein SEA4/MIOS [K20407]
  WDR24 (132232860): SEA/GATOR complex protein SEA2/WDR24 [K20408]
  WDR59 (132217334): SEA/GATOR complex protein SEA3/WDR59 [K20409]
  MAPKAP1 (132212390): target of rapamycin complex 2 subunit MAPKAP1/AVO1 [K20410]
  PRR5 (132226891): proline-rich protein 5 [K20411]
  PRR5L (132241255): proline-rich protein 5 [K20411]
  ULK1 (132222052): serine/threonine-protein kinase ULK1 [K21357; EC 2.7.11.1]
  CASTOR1 (132221721): cytosolic arginine sensor for mTORC1 subunit 1 [K23080]
  CASTOR2 (132233169): cytosolic arginine sensor for mTORC1 subunit 2 [K23081]
